Prostaglandin biosynthesis in Acromyrmex heyeri

Class: Lipid metabolism. Proteins placed by automatic annotation (unreviewed entries).

Other members. Genes: Ptges2 (G6Z77_0001862, A0A836G7X8)
